Tyrosine metabolism - Pseudomonas nunensis
KEGG pathway pnb00350
Organism: Pseudomonas nunensis (Prokaryotes > Bacteria > other Gammaproteobacteria > Pseudomonas)
The steps and any description are KEGG's general ones. This genome's genes are matched to them by orthology.
Only part of this genome's gene assignments is listed here.
Class: Metabolism > Amino acid metabolism

[Tyrosine degradation, tyrosine => homogentisate (module M00044, partly present)]
1) L-Tyrosine <=> 3-(4-Hydroxyphenyl)pyruvate. L-Tyrosine + 2-Oxoglutarate <=> 3-(4-Hydroxyphenyl)pyruvate + L-Glutamate (R00734, EC 2.6.1.1, 2.6.1.9). Catalysed by aspartate aminotransferase: NK667_06935, NK667_09355, NK667_23430; aspartate aminotransferase: NK667_19445; histidinol-phosphate aminotransferase: hisC (NK667_03965), hisC (NK667_22775).
2) 3-(4-Hydroxyphenyl)pyruvate => Homogentisate. 3-(4-Hydroxyphenyl)pyruvate + Oxygen <=> Homogentisate + CO2 (R02521, EC 1.13.11.27). Catalysed by 4-hydroxyphenylpyruvate dioxygenase: hppD (NK667_10195).
3) Homogentisate => 4-Maleylacetoacetate. Homogentisate + Oxygen <=> 4-Maleylacetoacetate (R02519, EC 1.13.11.5). Catalysed by homogentisate 1,2-dioxygenase: hmgA (NK667_22585).
4) 4-Maleylacetoacetate <=> 4-Fumarylacetoacetate (R03181, EC 5.2.1.2). Catalysed by maleylacetoacetate isomerase: maiA (NK667_22575), maiA (NK667_31730).
5) 4-Fumarylacetoacetate => Acetoacetate + Fumarate. Acetoacetate + Fumarate <=> 4-Fumarylacetoacetate + H2O (R01364, EC 3.7.1.2). Catalysed by fumarylacetoacetase: fahA (NK667_22580).

[Further reactions]
  3,4-Dihydroxyphenylacetaldehyde => 3,4-Dihydroxyphenylacetate. 3,4-Dihydroxyphenylacetaldehyde + NAD+ + H2O <=> 3,4-Dihydroxyphenylacetate + NADH + H+ (R03300, EC 1.2.1.39). Catalysed by phenylacetaldehyde dehydrogenase: NK667_05305.
  Tyramine => 4-Hydroxyphenylacetaldehyde. Tyramine + H2O + Oxygen <=> 4-Hydroxyphenylacetaldehyde + Ammonia + Hydrogen peroxide (R02382, EC 1.4.3.4). Catalysed by monoamine oxidase: NK667_09105, NK667_29675.
  4-Hydroxyphenylacetaldehyde <=> 4-Hydroxyphenylacetate. 4-Hydroxyphenylacetaldehyde + NAD+ + H2O <=> 4-Hydroxyphenylacetate + NADH + H+ (R02695, EC 1.2.1.39). Catalysed by phenylacetaldehyde dehydrogenase: NK667_05305.
  Succinate semialdehyde => Succinate. Succinate semialdehyde + NAD+ + H2O <=> Succinate + NADH + H+ (R00713, EC 1.2.1.16). Catalysed by succinate-semialdehyde dehydrogenase / glutarate-semialdehyde dehydrogenase: NK667_10870, NK667_14750.
  Succinate semialdehyde => Succinate. Succinate semialdehyde + NADP+ + H2O <=> Succinate + NADPH + H+ (R00714, EC 1.2.1.16, 1.2.1.79). Catalysed by succinate-semialdehyde dehydrogenase / glutarate-semialdehyde dehydrogenase: NK667_10870, NK667_14750.
  Dopamine => 3,4-Dihydroxyphenylacetaldehyde. Dopamine + H2O + Oxygen <=> 3,4-Dihydroxyphenylacetaldehyde + Ammonia + Hydrogen peroxide (R04300, EC 1.4.3.4). Catalysed by monoamine oxidase: NK667_09105, NK667_29675.
  3-Methoxytyramine => 3-Methoxy-4-hydroxyphenylacetaldehyde. 3-Methoxytyramine + H2O + Oxygen <=> 3-Methoxy-4-hydroxyphenylacetaldehyde + Hydrogen peroxide + Ammonia (R04890, EC 1.4.3.4). Catalysed by monoamine oxidase: NK667_09105, NK667_29675.
  L-Noradrenaline => 3,4-Dihydroxymandelaldehyde. L-Noradrenaline + H2O + Oxygen <=> 3,4-Dihydroxymandelaldehyde + Ammonia + Hydrogen peroxide (R02532, EC 1.4.3.4). Catalysed by monoamine oxidase: NK667_09105, NK667_29675.
  L-Normetanephrine => 3-Methoxy-4-hydroxyphenylglycolaldehyde. L-Normetanephrine + H2O + Oxygen <=> 3-Methoxy-4-hydroxyphenylglycolaldehyde + Ammonia + Hydrogen peroxide (R04893, EC 1.4.3.4). Catalysed by monoamine oxidase: NK667_09105, NK667_29675.
  L-Adrenaline => 3,4-Dihydroxymandelaldehyde. L-Adrenaline + H2O + Oxygen <=> 3,4-Dihydroxymandelaldehyde + Methylamine + Hydrogen peroxide (R02919, EC 1.4.3.4). Catalysed by monoamine oxidase: NK667_09105, NK667_29675.
  L-Metanephrine => 3-Methoxy-4-hydroxyphenylglycolaldehyde. L-Metanephrine + H2O + Oxygen <=> 3-Methoxy-4-hydroxyphenylglycolaldehyde + Hydrogen peroxide + Methylamine (R04894, EC 1.4.3.4). Catalysed by monoamine oxidase: NK667_09105, NK667_29675.
  3,4-Dihydroxyphenylethyleneglycol <=> 3,4-Dihydroxymandelaldehyde. 3,4-Dihydroxyphenylethyleneglycol + NAD+ <=> 3,4-Dihydroxymandelaldehyde + NADH + H+ (R04880, EC 1.1.1.1). Catalysed by alcohol dehydrogenase, propanol-preferring: adhP (NK667_10875); alcohol dehydrogenase: yiaY (NK667_20570).
